Pathway: Valine, leucine and isoleucine degradation - Bradyrhizobium yuanmingense CB1024
KEGG pathway byu00280
Organism: Bradyrhizobium yuanmingense CB1024 (Prokaryotes > Bacteria > Alphaproteobacteria > Hyphomicrobiales)
Projected from a reference pathway through KEGG orthologs, so not all of it need apply to this organism.
Only part of this genome's gene assignments is listed here.
Class: Metabolism > Amino acid metabolism

## Reactions
Enzyme N6-(dihydrolipoyl)lysine => Enzyme N6-(lipoyl)lysine. Enzyme N6-(dihydrolipoyl)lysine + NAD+ <=> Enzyme N6-(lipoyl)lysine + NADH + H+ (R07618, EC 1.8.1.4). Catalysed by dihydrolipoyl dehydrogenase: lpdA (N2605_18080), lpdA (N2605_35785).
(S)-3-Hydroxyisobutyrate <=> (S)-Methylmalonate semialdehyde. (S)-3-Hydroxyisobutyrate + NAD+ <=> (S)-Methylmalonate semialdehyde + NADH + H+ (R05066, EC 1.1.1.31). Catalysed by 3-hydroxyisobutyrate dehydrogenase: mmsB (N2605_14005).
